Organism: Cucumis sativus L.
Source: MapMan bin assignment (PLAZA 5.0)

Genes assigned to this bin (2):
- CsaV3_3G018190
- CsaV3_7G008140

MapMan bin: Cell wall organisation > lignin > monolignol biosynthesis > cinnamyl-alcohol dehydrogenase
Identifier: 21.6.1.8
Parent bin: Cell wall organisation > lignin > monolignol biosynthesis
